Organism: Bradyrhizobium nanningense. Proteins placed by automatic annotation (unreviewed entries).

Member: tRNA (guanine(46)-N(7))-methyltransferase (EC 2.1.1.33). Genes: trmB (XH99_36135, A0A4Q0RRH5)
  guanosine(46) in tRNA + S-adenosyl-L-methionine = N(7)-methylguanosine(46) in tRNA + S-adenosyl-L-homocysteine [RHEA:42708]

Pathway: N(7)-methylguanine-tRNA biosynthesis (trna modification) in Bradyrhizobium nanningense.
